Pathway: RNA polymerase - Staphylococcus xylosus SMQ-121
KEGG pathway sxl03020
Organism: Staphylococcus xylosus SMQ-121 (Prokaryotes > Bacteria > Bacilli > Staphylococcus)
Projected from a reference pathway through KEGG orthologs, so not all of it need apply to this organism.
Class: Genetic Information Processing > Transcription

Genes
SXYLSMQ121_2223: DNA-directed RNA polymerase beta subunit [K03043; EC 2.7.7.6]
SXYLSMQ121_2222: DNA-directed RNA polymerase beta' subunit [K03046; EC 2.7.7.6]
SXYLSMQ121_0721: DNA-directed RNA polymerase alpha subunit [K03040; EC 2.7.7.6]
SXYLSMQ121_1601: DNA-directed RNA polymerase omega subunit [K03060; EC 2.7.7.6]
SXYLSMQ121_0791: DNA-directed RNA polymerase delta subunit [K03048]
